A KEGG organism pathway
Organism: Pseudomonas marginalis (Prokaryotes > Bacteria > other Gammaproteobacteria > Pseudomonas)
Genes are placed on KEGG's reference pathway by orthology. The organism may not use every step.
Only part of this genome's gene assignments is listed here.

Reactions
* Phosphonoacetaldehyde => Acetaldehyde. Phosphonoacetaldehyde + H2O <=> Acetaldehyde + Orthophosphate (R00747, EC 3.11.1.1). Catalysed by phosphonoacetaldehyde hydrolase: phnX (U0037_19535).
* Methylphosphonate => alpha-D-Ribose 1-methylphosphonate 5-triphosphate. ATP + Methylphosphonate <=> alpha-D-Ribose 1-methylphosphonate 5-triphosphate + Adenine (R10185, EC 2.7.8.37). Catalysed by alpha-D-ribose 1-methylphosphonate 5-triphosphate synthase subunit PhnL: phnL (U0037_08925); alpha-D-ribose 1-methylphosphonate 5-triphosphate synthase subunit PhnH: phnH (U0037_08905); alpha-D-ribose 1-methylphosphonate 5-triphosphate synthase subunit PhnG: phnG (U0037_08900).
* alpha-D-Ribose 1,2-cyclic phosphate 5-phosphate => D-Ribose 1,5-bisphosphate. alpha-D-Ribose 1,2-cyclic phosphate 5-phosphate + H2O <=> D-Ribose 1,5-bisphosphate (R10205, EC 3.1.4.55). Catalysed by phosphoribosyl 1,2-cyclic phosphate phosphodiesterase: phnP (U0037_08940).

The pathway described above: Phosphonate and phosphinate metabolism - Pseudomonas marginalis
KEGG pathway pmab00440
Class: Metabolism > Metabolism of other amino acids
